# Pentose and glucuronate interconversions - Onychostoma macrolepis
KEGG pathway omc00040
Organism: Onychostoma macrolepis (Eukaryotes > Animals > Fishes > Cypriniformes)
Projected from a reference pathway through KEGG orthologs, so not all of it need apply to this organism.
Class: Metabolism > Carbohydrate metabolism

[Glucuronate pathway (uronate pathway) (module M00014, complete in this genome)]
1. UDP-glucose <=> UDP-glucuronate. UDP-glucose + H2O + 2 NAD+ <=> UDP-glucuronate + 2 NADH + 2 H+ (R00286, EC 1.1.1.22). Catalysed by UDPglucose 6-dehydrogenase: ugdh (131536543).
2. UDP-glucuronate <=> beta-D-Glucuronoside. UDP-glucuronate + ROH <=> UDP + beta-D-Glucuronoside (R01383, EC 2.4.1.17). Catalysed by glucuronosyltransferase: 131540589, 131540591, 131541076, 131541436, ugt5d1 (131548408), ugt5f1 (131524118), ugt5g2 (131548805), 131548924, 131548927, 131548929, 131532995, ugt5a2 (131534667), ugt5a1 (131534668), ugt5a5 (131534669), 131535841, 131535864, 131535873, ugt5g1 (131544101), ugt5e1 (131545221), 131546878, 131546880, 131546904, 131546905, 131540390.
3. beta-D-Glucuronoside => D-Glucuronate. H2O + beta-D-Glucuronoside <=> D-Glucuronate + Alcohol (R01478, EC 3.2.1.31). Catalysed by beta-glucuronidase: gusb (131541325); klotho: kl (131548472).
4. D-Glucuronate <=> L-Gulonate. L-Gulonate + NADP+ <=> D-Glucuronate + NADPH + H+ (R01481, EC 1.1.1.2). Catalysed by alcohol dehydrogenase (NADP+): akr1a1a (131541579), akr1a1b (131542358).
5. L-Gulonate <=> 3-Dehydro-L-gulonate. L-Gulonate + NAD+ <=> 3-Dehydro-L-gulonate + NADH + H+ (R02640, EC 1.1.1.45). Catalysed by L-gulonate 3-dehydrogenase: cryl1 (131547508).
6. 3-Dehydro-L-gulonate <=> L-Xylulose. Reaction R01905. No gene is listed for this step.
7. L-Xylulose <=> Xylitol. Xylitol + NADP+ <=> L-Xylulose + NADPH + H+ (R01904, EC 1.1.1.10). Catalysed by L-xylulose reductase: dcxr (131551081).
8. Xylitol <=> D-Xylulose. Xylitol + NAD+ <=> D-Xylulose + NADH + H+ (R01896, EC 1.1.1.14). Catalysed by L-iditol 2-dehydrogenase: 131544092, 131544093.
9. D-Xylulose <=> D-Xylulose 5-phosphate. ATP + D-Xylulose <=> ADP + D-Xylulose 5-phosphate (R01639, EC 2.7.1.17). Catalysed by xylulokinase: xylb (131533512).

[Further reactions]
* D-Glucose 1-phosphate => UDP-glucose. UTP + D-Glucose 1-phosphate <=> Diphosphate + UDP-glucose (R00289, EC 2.7.7.9). Catalysed by UTP--glucose-1-phosphate uridylyltransferase: ugp2b (131522770), ugp2a (131540383).
* D-Glucuronate <=> D-Glucuronate 1-phosphate. ATP + D-Glucuronate <=> ADP + D-Glucuronate 1-phosphate (R01476, EC 2.7.1.43). Catalysed by glucuronokinase: gkup (131554341).
* Xylitol <=> D-Xylose. Xylitol + NADP+ <=> D-Xylose + NADPH + H+ (R01431, EC 1.1.1.21). Catalysed by aldehyde reductase: akr1b1.2 (131539234).
* D-Xylose => D-Xylonolactone. D-Xylose + NADP+ <=> D-Xylonolactone + NADPH + H+ (R01430, EC 1.1.1.179). Catalysed by dihydrodiol dehydrogenase / D-xylose 1-dehydrogenase (NADP): dhdh.2 (131523912), dhdh.1 (131524552).
* D-Ribulose 5-phosphate <=> D-Xylulose 5-phosphate (R01529, EC 5.1.3.1). Catalysed by ribulose-phosphate 3-epimerase: rpe (131547505).
* D-Ribulose <=> D-Ribulose 5-phosphate. ATP + D-Ribulose <=> ADP + D-Ribulose 5-phosphate (R01526, EC 2.7.1.47). Catalysed by D-ribulokinase: fggy (131552015).
* L-Arabitol <=> L-Arabinose. L-Arabitol + NAD+ <=> L-Arabinose + NADH + H+ (R01758, EC 1.1.1.21). Catalysed by aldehyde reductase: akr1b1.2.
* L-Arabitol <=> L-Arabinose. L-Arabitol + NADP+ <=> L-Arabinose + NADPH + H+ (R01759, EC 1.1.1.21). Catalysed by aldehyde reductase: akr1b1.2.
* D-Ribitol 5-phosphate <=> CDP-ribitol. CTP + D-Ribitol 5-phosphate <=> Diphosphate + CDP-ribitol (R02921, EC 2.7.7.40). Catalysed by D-ribitol-5-phosphate cytidylyltransferase: crppa (131554292).

[Compounds on the reference map, across all species]
Pyruvate; 2-Oxoglutarate; UDP-glucose; D-Glucose 1-phosphate; Glycerone phosphate; Glycerol; UDP-glucuronate; D-Xylose; D-Glucuronate; D-Ribulose 5-phosphate; 2-Dehydro-3-deoxy-D-gluconate; D-Arabinose; D-Xylulose 5-phosphate; L-Arabinose; Glycolaldehyde; D-Ribulose; D-Xylulose; L-Xylulose; D-Galacturonate; Xylitol; 2,5-Dioxopentanoate; Pectate; Ribitol; D-Lyxose; D-Xylonate; L-Ribulose; D-Mannonate; L-Arabitol; D-Tagaturonate; 3-Dehydro-L-gulonate; Pectin; CDP-ribitol; L-Gulonate; D-Altronate; D-Fructuronate; D-Ribitol 5-phosphate; L-Ribulose 5-phosphate; L-Lyxose; D-Arabitol; D-Xylonolactone; Digalacturonate; L-Glyceraldehyde; D-Xylono-1,4-lactone; beta-D-Glucuronoside; L-Xylulose 5-phosphate; 2-Dehydro-3-deoxy-D-xylonate; 5-Dehydro-4-deoxy-D-glucuronate; (4S)-4,6-Dihydroxy-2,5-dioxohexanoate; (4R,5S)-4,5,6-Trihydroxy-2,3-dioxohexanoate; D-Glucuronate 1-phosphate; L-Xylonate; L-Lyxonate; 4-(4-Deoxy-alpha-D-gluc-4-enuronosyl)-D-galacturonate; L-Xylulose 1-phosphate; 3-Dehydro-L-gulonate 6-phosphate; L-Galactonate; 2-Dehydro-3-deoxy-L-galactonate; D-Ribulose 1-phosphate; 4-Deoxy-L-threo-hex-4-enopyranuronate

[Modules complete in this genome]
* Glucuronate pathway (uronate pathway) (M00014)

[Related pathways]
* Glycolysis / Gluconeogenesis; Citrate cycle (TCA cycle); Pentose phosphate pathway; Galactose metabolism; Ascorbate and aldarate metabolism; Starch and sucrose metabolism; Amino sugar and nucleotide sugar metabolism; Glycerolipid metabolism; Inositol phosphate metabolism; Riboflavin metabolism
